# RNA biosynthesis > transcriptional regulation > C2C2 transcription factor superfamily > transcription factor (BBX-DBB)

Organism: Solanum tuberosum
Source: MapMan bin assignment (PLAZA 5.0)

Genes assigned to this bin (8):
- BBX22
- LOC102578169 (B-box zinc finger protein 19)
- LOC102582815 (B-box zinc finger protein 21)
- LOC102587821 (B-box zinc finger protein 22)
- LOC102590610 (B-box zinc finger protein 20-like)
- LOC102593998 (B-box zinc finger protein 22-like)
- LOC102601030 (B-box zinc finger protein 24-like)
- LOC102606359 (B-box zinc finger protein 19-like)

Identifier: 15.5.1.1
Parent bin: RNA biosynthesis > transcriptional regulation > C2C2 transcription factor superfamily
